One subsystem of EMBL GEMs Spirosoma rigui KCTC 12531, a genome-scale metabolic model of Spirosoma rigui KCTC 12531: 7 reactions and 6 genes.
The model file names no subsystems; reactions are grouped by the subsystem or pathway that their identifiers have in BiGG, VMH, KEGG or MetaCyc, so a group may be only a fragment of its pathway.

1. Quinon:iron(III) oxidoreductase
   2 Fe3+ [extracellular space] + Ubiquinol [cytosol] -> 2 Fe2+ [extracellular space] + 2 H+ [extracellular space] + Ubiquinone [cytosol]

2. Succinate dehydrogenase cytochrome b
   FADH2 + Ubiquinone -> FAD + Ubiquinol  (cytosol)
   Genes: B5M14_RS15725

3. Cytochrome-c oxidase (2 protons translocated) periplasm, EC 1.9.3.1
   4 H+ [cytosol] + 0.5 O2 [cytosol] + 2 Ferrocytochrome C [cytosol] -> H2O [cytosol] + 2 H+ [periplasm] + 2 Ferricytochrome c [cytosol]

4. Menaquinone cytochrome oxidoreductase (periplasmic) 3 proton translocated / 2e-
   H+ [cytosol] + Menaquinol 8 [cytosol] + 2 Ferricytochrome c [cytosol] -> Menaquinone 8 [cytosol] + 3 H+ [periplasm] + 2 Ferrocytochrome C [cytosol]
   Genes: B5M14_RS06790 and B5M14_RS06785

5. Menaquinone:FAD oxidoreductase
   FADH2 + Menaquinone 8 -> FAD + Menaquinol 8  (cytosol)
   Genes: B5M14_RS04315 and B5M14_RS20280 and B5M14_RS20285

6. Ferredoxin NADPH linked hydrogenase
   2 H2 + NADP+ + Ferredoxin (oxidized form 4:2) <-> 3 H+ + NADPH + Ferredoxin (reduced form 4:2)  (cytosol)

7. NAD:FAD oxidoreductase
   FADH2 + 2 NAD+ + Ferredoxin (reduced form 4:2) <-> FAD + 2 NADH + Ferredoxin (oxidized form 4:2)  (cytosol)
   Genes: B5M14_RS20280 and B5M14_RS20285

Subsystem: Energy Metabolism